AGORA2 Dialister pneumosintes F0677: Vitamin B12 metabolism
Organism: Dialister pneumosintes F0677
6 reactions.

1. Cobinamide adenyltransferase (CBIAT), EC 2.5.1.17
   ATP + Cobinamide + proton <-> Adenosyl cobinamide + triphosphate(5-)  (cytosol)
   MetaNetX MNXR81868

2. Adenosyl cobinamide kinase (ADOCBIK), EC 2.7.1.156
   Adenosyl cobinamide + ATP -> Adenosyl cobinamide phosphate + ADP + proton  (cytosol)
   MetaNetX MNXR81559

3. Adenosyl cobinamide phosphate guanyltransferase (ACBIPGT), EC 2.7.1.156
   Adenosyl cobinamide phosphate + GTP + proton -> Adenosine-GDP-cobinamide + Diphosphate  (cytosol)
   MetaNetX MNXR356

4. Adenosylcobalamin 5-phosphate synthase (ADOCBLS), EC 3.1.3.73
   Adenosine-GDP-cobinamide + N1-(alpha-D-ribosyl)-5,6-dimethylbenzimidazole -> Adenosylcobalamin + GMP + proton  (cytosol)
   MetaNetX MNXR81563

5. Oxygen Independent coproporphyrinogen-III oxidase (CPPPGO2), EC 1.3.99.22
   2 S-Adenosyl-L-methionine + Coproporphyrinogen III -> 2 Carbon dioxide + 2 5-Deoxyadenosine + 2 L-methionine + Protoporphyrinogen IX  (cytosol)
   MetaNetX MNXR1273

6. alpha-ribazole 5-phosphate phosphatase (RZ5PP), EC 3.1.3.-
   N1-(5-Phospho-alpha-D-ribosyl)-5,6-dimethylbenzimidazole + Water -> hydrogenphosphate + N1-(alpha-D-ribosyl)-5,6-dimethylbenzimidazole  (cytosol)
   MetaNetX MNXR4671